Organism: Penicillium steckii. Proteins placed by automatic annotation (unreviewed entries).

Sub-pathway: lanosterol from farnesyl diphosphate
Step 1 of 3: squalene synthase (EC 2.5.1.21). Genes: PENSTE_c002G08106 (A0A1V6TU06)
  2 (2E,6E)-farnesyl diphosphate + NADH + H(+) = squalene + 2 diphosphate + NAD(+) [RHEA:32299]
  2 (2E,6E)-farnesyl diphosphate + NADPH + H(+) = squalene + 2 diphosphate + NADP(+) [RHEA:32295]
Step 2 of 3: squalene monooxygenase (EC 1.14.14.17). Genes: PENSTE_c008G06580 (A0A1V6TBX8)
  squalene + reduced [NADPH--hemoprotein reductase] + O2 = (S)-2,3-epoxysqualene + oxidized [NADPH--hemoprotein reductase] + H2O + H(+) [RHEA:25282]

Pathway: lanosterol biosynthesis (terpene metabolism) in Penicillium steckii.
